Phytohormone action > signalling peptides > NCRP (non-cysteine-rich-peptide) category > CIF-peptide activity > CIF/TWS1-peptide receptor (GSO)
Miscanthus sinensis, MapMan bin assignment (PLAZA 5.0)

Identifier: 11.10.1.4.3
Parent bin: Phytohormone action > signalling peptides > NCRP (non-cysteine-rich-peptide) category > CIF-peptide activity

Genes assigned to this bin (4):
- Misin03G261200
- Misin04G291000
- Misin16G071500
- Misin17G075100
